Organism: Natronincola peptidivorans. Proteins placed by automatic annotation (unreviewed entries).

Member: phosphate propanoyltransferase (EC 2.3.1.222). Genes: SAMN05660297_00060 (A0A1H9Y639), SAMN05660297_01639 (A0A1I0CF89), SAMN05660297_01834 (A0A1I0CZ23), SAMN05660297_02566 (A0A1I0EUT2)
  propanoyl-CoA + phosphate = propanoyl phosphate + CoA [RHEA:28046]

Pathway: 1,2-propanediol degradation (polyol metabolism) in Natronincola peptidivorans.
